Nitrate reduction (assimilation) in Mycobacterium sherrisii

Class: Nitrogen metabolism. Proteins placed by automatic annotation (unreviewed entries).

Member: assimilatory sulfite reductase (ferredoxin) (EC 1.8.7.1). Genes: BHQ21_08960 (A0A1E3SZ85)
  hydrogen sulfide + 6 oxidized [2Fe-2S]-[ferredoxin] + 3 H2O = sulfite + 6 reduced [2Fe-2S]-[ferredoxin] + 7 H(+) [RHEA:23132]
